One subsystem of Path2Models BMID000000141629, a genome-scale metabolic model of Ralstonia solanacearum PSI07: 25 reactions and 21 genes.
The model assigns no subsystems; reactions are grouped by the KEGG pathway of their KEGG reaction, so a group may be only a fragment of its pathway. Arrows are two-way because the pipeline did not curate directions.

- CoA + 3-oxohexanoyl-CoA ⇌ acetyl-CoA(4-) + butanoyl-CoA in the intracellular. butanoyl-CoA:acetyl-CoA C-butanoyltransferase (EC 2.3.1.155, 2.3.1.16, 2.3.1.9), encoded by RPSI07_1725 or RPSI07_1730 or RPSI07_1804 or RPSI07_2825 or RPSI07_3138 or RPSI07_2893.
- CoA + 3-oxooctanoyl-CoA ⇌ acetyl-CoA(4-) + hexanoyl-CoA in the intracellular. Hexanoyl-CoA:acetyl-CoA C-acyltransferase (EC 2.3.1.155, 2.3.1.16, 2.3.1.9), encoded by RPSI07_2893.
- CoA + 3-oxodecanoyl-CoA ⇌ acetyl-CoA(4-) + octanoyl-CoA(4-) in the intracellular. Octanoyl-CoA:acetyl-CoA C-acyltransferase (EC 2.3.1.155, 2.3.1.16, 2.3.1.9), encoded by RPSI07_2893.
- CoA + 3-oxolauroyl-CoA ⇌ acetyl-CoA(4-) + decanoyl-CoA in the intracellular. Decanoyl-CoA:acetyl-CoA C-acyltransferase (EC 2.3.1.155, 2.3.1.16, 2.3.1.9), encoded by RPSI07_2893.
- CoA + 3-oxotetradecanoyl-CoA ⇌ acetyl-CoA(4-) + lauroyl-CoA(4-) in the intracellular. Lauroyl-CoA:acetyl-CoA C-acyltransferase (EC 2.3.1.155, 2.3.1.16, 2.3.1.9), encoded by RPSI07_2893.
- CoA + 3-oxopalmitoyl-CoA(4-) ⇌ acetyl-CoA(4-) + myristoyl-CoA(4-) in the intracellular. myristoyl-CoA:acetylCoA C-myristoyltransferase (EC 2.3.1.155, 2.3.1.16, 2.3.1.9), encoded by RPSI07_2893.
- H(+) + NADPH + trans-tetradec-2-enoyl-CoA ⇌ myristoyl-CoA(4-) + NADP(+) in the intracellular. trans-Tetradec-2-enoyl-CoA reductase (EC 1.3.1.38, 1.3.1.8), encoded by RPSI07_1406 or RPSI07_2822.
- H(+) + (E)-hexadec-2-enoyl-CoA + NADPH ⇌ NADP(+) + palmitoyl-CoA in the intracellular. hexadecanoyl-CoA:NADP+ trans-2-oxidoreductase (EC 1.3.1.38, 1.3.1.8), encoded by RPSI07_1406 or RPSI07_2822.
- H(+) + NADPH + trans-dodec-2-enoyl-CoA(4-) ⇌ lauroyl-CoA(4-) + NADP(+) in the intracellular. trans-Dodec-2-enoyl-CoA reductase (EC 1.3.1.38, 1.3.1.8), encoded by RPSI07_1406 or RPSI07_2822.
- H(+) + trans-dec-2-enoyl-CoA + NADPH ⇌ decanoyl-CoA + NADP(+) in the intracellular. trans-Dec-2-enoyl-CoA reductase (EC 1.3.1.38, 1.3.1.8), encoded by RPSI07_1406 or RPSI07_2822.
- H(+) + NADPH + trans-oct-2-enoyl-CoA ⇌ octanoyl-CoA(4-) + NADP(+) in the intracellular. trans-Oct-2-enoyl-CoA reductase (EC 1.3.1.38, 1.3.1.8), encoded by RPSI07_1406 or RPSI07_2822.
- H(+) + NADPH + trans-hex-2-enoyl-CoA ⇌ NADP(+) + hexanoyl-CoA in the intracellular. trans-Hex-2-enoyl-CoA reductase (EC 1.3.1.38, 1.3.1.8), encoded by RPSI07_1406 or RPSI07_2822.
- H2O + palmitoyl-CoA ⇌ H(+) + palmitate + CoA in the intracellular. Palmitoyl-CoA hydrolase (EC 3.1.2.2, 3.1.2.22), encoded by RPSI07_2891 or RPSI07_1762 or RPSI07_0649 or RPSI07_2826 or RPSI07_3313 or MetaCyc_GJJ9_3573_MONOMER or MetaCyc_GJJ9_2937_MONOMER.
- H(+) + NADH(2-) + 3-oxohexanoyl-CoA ⇌ (S)-3-hydroxyhexanoyl-CoA + NAD(+) in the intracellular. (S)-hydroxyhexanoyl-CoA:NAD+ oxidoreductase (EC 1.1.1.211, 1.1.1.35), encoded by RPSI07_1802 or RPSI07_2894.
- H2O + trans-hex-2-enoyl-CoA ⇌ (S)-3-hydroxyhexanoyl-CoA in the intracellular. (S)-Hydroxyhexanoyl-CoA hydro-lyase (EC 4.2.1.-, 4.2.1.17, 4.2.1.74), encoded by RPSI07_0632 or RPSI07_3106 or RPSI07_mp0572.
- H(+) + NADH(2-) + 3-oxooctanoyl-CoA ⇌ (S)-3-hydroxyoctanoyl-CoA + NAD(+) in the intracellular. (S)-hydroxyoctanoyl-CoA:NAD+ oxidoreductase (EC 1.1.1.211, 1.1.1.35), encoded by RPSI07_1802 or RPSI07_2894.
- H2O + trans-oct-2-enoyl-CoA ⇌ (S)-3-hydroxyoctanoyl-CoA in the intracellular. (S)-Hydroxyoctanoyl-CoA hydro-lyase (EC 4.2.1.17, 4.2.1.74), encoded by RPSI07_0632 or RPSI07_3106 or RPSI07_mp0572.
- H(+) + NADH(2-) + 3-oxodecanoyl-CoA ⇌ (S)-3-hydroxydecanoyl-CoA + NAD(+) in the intracellular. (S)-hydroxydecanoyl-CoA:NAD+ oxidoreductase (EC 1.1.1.211, 1.1.1.35), encoded by RPSI07_1802 or RPSI07_2894.
- H2O + trans-dec-2-enoyl-CoA ⇌ (S)-3-hydroxydecanoyl-CoA in the intracellular. (S)-Hydroxydecanoyl-CoA hydro-lyase (EC 4.2.1.17, 4.2.1.74), encoded by RPSI07_0632 or RPSI07_3106 or RPSI07_mp0572 or MetaCyc_GJJ9_3933_MONOMER.
- H(+) + NADH(2-) + 3-oxolauroyl-CoA ⇌ (S)-3-hydroxylauroyl-CoA + NAD(+) in the intracellular. (S)-3-hydroxydodecanoyl-CoA:NAD+ oxidoreductase (EC 1.1.1.211, 1.1.1.35), encoded by RPSI07_1802 or RPSI07_2894.
- H2O + trans-dodec-2-enoyl-CoA(4-) ⇌ (S)-3-hydroxylauroyl-CoA in the intracellular. (S)-3-Hydroxydodecanoyl-CoA hydro-lyase (EC 4.2.1.17, 4.2.1.74), encoded by RPSI07_0632 or RPSI07_3106 or RPSI07_mp0572.
- H(+) + NADH(2-) + 3-oxotetradecanoyl-CoA ⇌ (S)-3-hydroxytetradecanoyl-CoA + NAD(+) in the intracellular. (S)-3-Hydroxytetradecanoyl-CoA:NAD+ oxidoreductase (EC 1.1.1.211, 1.1.1.35), encoded by RPSI07_1802 or RPSI07_2894.
- H2O + trans-tetradec-2-enoyl-CoA ⇌ (S)-3-hydroxytetradecanoyl-CoA in the intracellular. (S)-3-Hydroxytetradecanoyl-CoA hydro-lyase (EC 4.2.1.17, 4.2.1.74), encoded by RPSI07_0632 or RPSI07_3106 or RPSI07_mp0572.
- H(+) + NADH(2-) + 3-oxopalmitoyl-CoA(4-) ⇌ NAD(+) + (S)-3-hydroxypalmitoyl-CoA in the intracellular. (S)-3-Hydroxyhexadecanoyl-CoA:NAD+ oxidoreductase (EC 1.1.1.211, 1.1.1.35), encoded by RPSI07_1802 or RPSI07_2894.
- H2O + (E)-hexadec-2-enoyl-CoA ⇌ (S)-3-hydroxypalmitoyl-CoA in the intracellular. (S)-3-Hydroxyhexadecanoyl-CoA hydro-lyase (EC 4.2.1.17, 4.2.1.74), encoded by RPSI07_0632 or RPSI07_3106 or RPSI07_mp0572.

Genes: RPSI07_1725, RPSI07_1730, RPSI07_1804, RPSI07_2825, RPSI07_3138, RPSI07_2893, RPSI07_1802, RPSI07_2894, RPSI07_0632, RPSI07_3106, RPSI07_mp0572, MetaCyc_GJJ9_3933_MONOMER, RPSI07_2891, RPSI07_1762, RPSI07_0649, RPSI07_2826, RPSI07_3313, MetaCyc_GJJ9_3573_MONOMER, MetaCyc_GJJ9_2937_MONOMER, RPSI07_1406, RPSI07_2822

Subsystem: Fatty acid elongation